Polypeptide chain elongation in Ciceribacter ferrooxidans

Class: Protein biosynthesis. Proteins placed by automatic annotation (unreviewed entries).

Other members. Genes: efp (EUU22_02005, A0A4Q2TW68)
